EMBL GEMs Desulfobacca acetoxidans DSM 11109: Exchange and demand reactions
Organism: Desulfobacca acetoxidans DSM 11109
127 reactions.

Boundary reactions, extracellular space, both ways: H2O; H+; 2-Oxobutanoate; 2-Phosphoglycolate; L-Leucine; 3-Methylbutanoic acid; 4-Hydroxybenzaldehyde; 4-Hydroxybenzoate; L-Alanine; Chloride; L-alanine-D-glutamate-meso-2,6-diaminoheptanedioate-D-alanine; L-Arabinose; Acetoacetate; Acetaldehyde; Acetate; Phosphate; Ammonium; L-Malate; L-Cysteine; D-Alanine; L-Threonine; L-Arginine; Fe3+; L-Lysine; Ornithine; L-Aspartate; L-Phenylalanine; Potassium; Methanol; Butyrate (n-C4:0); Benzaldehyde; Benzoate; Calcium; N,N'-diacetylchitobiose; Citrate; Magnesium; Mn2+; Co2+; Zinc; Succinate; Formate; Oxalate; CO2; Cytosine; Cu2+; O2; Dodecanoate (n-C12:0); D-Lactate; Phosphoethanolamine KDO(2)-lipid (A); D-Galacturonate; Hexadecanoate (n-C16:0); Hexadecenoate (n-C16:1); Octadecanoate (n-C18:0); Octadecenoate (n-C18:1); Tetradecanoate (n-C14:0); Ethanolamine; Ethanol; H2; Fe2+; Enterochelin; Fe-enterobactin; D-Fructose; Fumarate; Sn-Glycero-3-phosphoethanolamine; Glycerophosphoglycerol; D-Glucuronate; Glycerol 3-phosphate; Glycerol; 3-hydroxy tetradecanoate (n-C14:0); 4-Amino-4-deoxy-L-arabinose modified core oligosaccharide lipid A (G. metallireducens, variant 1); 4-Amino-4-deoxy-L-arabinose modified core oligosaccharide lipid B (G. metallireducens, variant 1); 4-Amino-4-deoxy-L-arabinose modified core oligosaccharide lipid A (G. metallireducens, variant 2); Guanine; Hydrogen sulfide; Protoheme; 4-Hydroxyphenylacetate; Hypoxanthine; Indole 3 acetaldehyde; L-Isoleucine; Indole; KDO(2)-lipid IV(A); KDO(2)-lipid IV(B); Alpha L Arabinan; KDO(2)-lipid (A); KDO(2)-lipid (B); L-Lactate; Maltohexaose; Two linked disacharide pentapeptide murein units (uncrosslinked, middle of chain); Two disacharide linked murein units, pentapeptide crosslinked tetrapeptide (A2pm->D-ala) (middle of chain); Three disacharide linked murein units (pentapeptide crosslinked tetrapeptide (A2pm->D-ala) tetrapeptide corsslinked tetrapeptide (A2pm->D-ala)) (middle of chain); Two disacharide linked murein units, tetrapeptide corsslinked tetrapeptide (A2pm->D-ala) (middle of chain); Three disacharide linked murein units (tetrapeptide crosslinked tetrapeptide (A2pm->D-ala) & tetrapeptide corsslinked tetrapeptide (A2pm->D-ala)) (middle of chain); Two linked disacharide pentapeptide and tetrapeptide murein units (uncrosslinked, middle of chain); Two linked disacharide tetrapeptide murein units (uncrosslinked, middle of chain); Two linked disacharide tetrapeptide and tripeptide murein units (uncrosslinked, middle of chain); Two linked disacharide pentapeptide and tripeptide murein units (uncrosslinked, middle of chain); L-Methionine; Molybdate; Undecaprenyl-diphospho-N-acetylmuramoyl-(N-acetylglucosamine)-L-ala-D-glu-meso-2,6-diaminopimeloyl-D-ala-D-ala; Undecaprenyl diphosphate; Nitrite; Nitrate; Nitric oxide; Undecaprenyl diphosphate galactose-rhamnose-mannose-abequose-acetyl; Orotate; Phenylacetic acid; Propionate (n-C3:0); Putrescine; Pyruvate; Sulfate; L-Valine; Spermidine; Urea; Salmochelin-S4-Fe-III; Salmochelin-S4; D-Sorbitol; Sulfur; Thiamin; Thymine; Toluene; Tetradecenoate (n-C14:1); Undecaprenyl phosphate.

Boundary reactions, cytosol, leaves the system: 4-Hydroxy-benzyl alcohol; 5'-deoxyribose; Bis-molybdopterin guanine dinucleotide; Lipoate (protein bound); Siroheme.